# Cell wall organisation > Casparian strip formation > regulatory protein (MYB36)

Organism: Medicago truncatula
Source: MapMan bin assignment (PLAZA 5.0)

Genes assigned to this bin (1):
- Medtr4g128670

Identifier: 21.10.1
Parent bin: Cell wall organisation > Casparian strip formation
